Protein modification > phosphorylation > CMGC protein kinase superfamily > protein kinase (DYRK)
Lotus japonicus, MapMan bin assignment (MapMan store resource 543)

Identifier: 18.4.3.3
Parent bin: Protein modification > phosphorylation > CMGC protein kinase superfamily

Genes assigned to this bin (4):
- lotjagi1g1v0077200
- lotjagi2g1v0186100
- lotjagi4g1v0147600
- lotjagi5g1v0341000
